Regulon: 30072.t000001 targets
Species: Ricinus communis
Database: PlantRegMap
Method: promoter motif matches that lie in conserved elements or pass the FunTFBS conservation filter

Targets with a functional binding site (FunTFBS) (13):
28694.t000013, 29586.t000015, 29737.t000032, 29806.t000049, 29889.t000117, 29912.t000184, 29927.t000017, 30073.t000048, 30128.t000432, 30146.t000007, 30147.t000659, 30170.t000555, 30170.t000800

Targets with a motif in a conserved element (6):
27504.t000009, 27810.t000006, 29713.t000009, 29727.t000017, 29736.t000009, 30073.t000093
